Target: hsa-miR-365
Organism: Homo sapiens
Evidence: text mining, prediction, high-throughput screens or automatic expansion of pathway diagrams; not curated as such by hand
Identifier: MIMAT0000710

Text-mined or predicted regulation:
1. Transcription factors without a cited paper, each regulates transcription of hsa-miR-365: EBF1 [ENCODE]